One subsystem of KBase model GCF_001308105.1, a genome-scale metabolic model of Persicobacter sp. JZB09: 16 reactions and 16 genes.
The model file names no subsystems; reactions are grouped by the subsystem or pathway that their identifiers have in BiGG, VMH, KEGG or MetaCyc, so a group may be only a fragment of its pathway.

1. 5,6,7,8-tetrahydrobiopterin:NAD+ oxidoreductase, EC 1.5.1.34, 1.6.99.7
   NADH + H+ + Dihydrobiopterin <-> NAD + Tetrahydrobiopterin  (cytosol)
   Genes: AO081_RS20400 and AO081_RS00130 and AO081_RS06780 and AO081_RS13695

2. 5,6,7,8-tetrahydrobiopterin:NADP+ oxidoreductase, EC 1.5.1.34
   NADPH + H+ + Dihydrobiopterin <-> NADP + Tetrahydrobiopterin  (cytosol)
   Genes: AO081_RS20400 and AO081_RS00130 and AO081_RS06780 and AO081_RS13695

3. chorismate:L-glutamine aminotransferase, EC 2.6.1.85
   L-Glutamine + Chorismate <-> L-Glutamate + ADC  (cytosol)
   Genes: AO081_RS11670 or (AO081_RS11670 and AO081_RS04175) or AO081_RS11410

4. 7,8-dihydropteroate:L-glutamate ligase (ADP-forming), EC 6.3.2.12, 6.3.2.17
   ATP + L-Glutamate + Dihydropteroate -> ADP + Phosphate + H+ + Dihydrofolate  (cytosol)
   Genes: AO081_RS10815

5. Tetrahydrofolate:L-glutamate gamma-ligase (ADP-forming), EC 6.3.2.17
   ATP + L-Glutamate + Tetrahydrofolate -> ADP + Phosphate + H+ + THF-L-glutamate  (cytosol)
   Genes: AO081_RS10815

6. 4-amino-4-deoxychorismate pyruvate-lyase, EC 4.1.3.38
   ADC -> Pyruvate + H+ + ABEE  (cytosol)
   Genes: AO081_RS11700

7. 2-amino-4-hydroxy-6-hydroxymethyl-7,8-dihydropteridine-diphosphate:4-aminobenzoate 2-amino-4-hydroxydihydropteridine-6-methenyltransferase, EC 2.5.1.15
   ABEE + 2-Amino-4-hydroxy-6-hydroxymethyl-7-8-dihydropteridinediphosphate -> PPi + H+ + Dihydropteroate  (cytosol)
   Genes: AO081_RS01385

8. 2-amino-4-hydroxy-6-hydroxymethyl-7,8-dihydropteridine:4-aminobenzoate 2-amino-4-hydroxydihydropteridine-6-methenyltransferase, EC 2.5.1.15
   ABEE + 6-hydroxymethyl dihydropterin <-> H2O + Dihydropteroate  (cytosol)
   Genes: AO081_RS01385

9. GTP 8,9-hydrolase, EC 3.5.4.16
   H2O + GTP -> Formamidopyrimidine nucleoside triphosphate  (cytosol)
   Genes: AO081_RS06535

10. formamidopyrimidine nucleoside triphosphate amidohydrolase, EC 3.5.4.16
   H2O + Formamidopyrimidine nucleoside triphosphate <-> Formate + H+ + 2,5-Diaminopyrimidine nucleoside triphosphate  (cytosol)
   Genes: AO081_RS06535

11. 2,5-Diaminopyrimidine nucleoside triphosphate mutase, EC 3.5.4.16
   2,5-Diaminopyrimidine nucleoside triphosphate <-> 2,5-Diamino-6-(5'-triphosphoryl-3',4'-trihydroxy-2'-oxopentyl)- amino-4-oxopyrimidine  (cytosol)
   Genes: AO081_RS06535

12. 2-Amino-4-hydroxy-6-(erythro-1,2,3-trihydroxypropyl) dihydropteridine triphosphate hydrolase, EC 3.5.4.16
   2,5-Diamino-6-(5'-triphosphoryl-3',4'-trihydroxy-2'-oxopentyl)- amino-4-oxopyrimidine -> H2O + 7,8-Dihydroneopterin 3'-triphosphate  (cytosol)
   Genes: AO081_RS06535

13. 2-amino-4-hydroxy-6-(erythro-1,2,3-trihydroxypropyl) dihydropteridine triphosphate lyase, EC 4.2.3.12
   7,8-Dihydroneopterin 3'-triphosphate <-> Triphosphate + 6-Pyruvoyltetrahydropterin  (cytosol)
   Genes: AO081_RS05690 and AO081_RS06540

14. 2-Amino-4-hydroxy-6-(erythro-1,2,3-trihydroxypropyl) dihydropteridine triphosphate phosphohydrolase (alkaline optimum), EC 3.1.3.1
   3 H2O + 7,8-Dihydroneopterin 3'-triphosphate -> 3 Phosphate + 3 H+ + Dihydroneopterin  (cytosol)
   Genes: AO081_RS20780

15. 2-amino-4-hydroxy-6-(D-erythro-1,2,3-trihydroxypropyl)-7,8-dihydropteridine glycolaldehyde-lyase, EC 4.1.2.25
   Dihydroneopterin <-> Glycolaldehyde + 6-hydroxymethyl dihydropterin  (cytosol)
   Genes: AO081_RS06040

16. ATP:2-amino-4-hydroxy-6-hydroxymethyl-7,8-dihydropteridine 6'-pyrophosphotransferase, EC 2.7.6.3
   ATP + 6-hydroxymethyl dihydropterin <-> AMP + H+ + 2-Amino-4-hydroxy-6-hydroxymethyl-7-8-dihydropteridinediphosphate  (cytosol)
   Genes: AO081_RS11265

Genes: AO081_RS01385, AO081_RS06040, AO081_RS06535, AO081_RS11265, AO081_RS05690, AO081_RS06540, AO081_RS20780, AO081_RS20400, AO081_RS00130, AO081_RS06780, AO081_RS13695, AO081_RS11700, AO081_RS11670, AO081_RS04175, AO081_RS11410, AO081_RS10815

Subsystem: Folate biosynthesis